Organism: Haloflavibacter putidus. Proteins placed by automatic annotation (unreviewed entries).

Sub-pathway: dinitrogen from nitrate
Step 2 of 4: nitrite reductase (NO-forming) (EC 1.7.2.1). Genes: nirK (FKR84_11110, A0A507ZCF0)
  nitric oxide + Fe(III)-[cytochrome c] + H2O = Fe(II)-[cytochrome c] + nitrite + 2 H(+) [RHEA:15233]

Pathway: nitrate reduction (denitrification) (nitrogen metabolism) in Haloflavibacter putidus.
